# Viral life cycle - HIV-1 - Novosphingobium decolorationis
KEGG pathway ndr03250
Organism: Novosphingobium decolorationis (Prokaryotes > Bacteria > Alphaproteobacteria > Novosphingobium)
Derived from the reference map by orthology, which does not show that the pathway is active here.
Only part of this genome's gene assignments is listed here.
Class: Genetic Information Processing > Information processing in viruses

## Genes
* HT578_10600: peptidylprolyl isomerase [K03767; EC 5.2.1.8]
